D-Amino acid metabolism - Paramagnetospirillum magneticum
KEGG pathway mag00470
Organism: Paramagnetospirillum magneticum (Prokaryotes > Bacteria > Alphaproteobacteria > Paramagnetospirillum)
Projected from a reference pathway through KEGG orthologs, so not all of it need apply to this organism.
Class: Metabolism > Metabolism of other amino acids

## Reactions
* L-Alanine <=> D-Alanine (R00401, EC 5.1.1.1). Catalysed by alanine racemase: amb2095.
* D-Alanine => D-Alanyl-D-alanine. ATP + 2 D-Alanine <=> ADP + Orthophosphate + D-Alanyl-D-alanine (R01150, EC 6.3.2.4). Catalysed by D-alanine-D-alanine ligase: amb3851.
* D-Glutamine => D-Glutamate. D-Glutamine + H2O <=> D-Glutamate + Ammonia (R01579, EC 3.5.1.2). Catalysed by phosphoribosylformylglycinamidine synthase subunit PurQ / glutaminase: amb2114.
* D-Glutamate => UDP-N-acetylmuramoyl-L-alanyl-D-glutamate. ATP + UDP-N-acetylmuramoyl-L-alanine + D-Glutamate <=> ADP + Orthophosphate + UDP-N-acetylmuramoyl-L-alanyl-D-glutamate (R02783, EC 6.3.2.9). Catalysed by UDP-N-acetylmuramoylalanine--D-glutamate ligase: amb3846.
* L-Glutamate <=> D-Glutamate (R00260, EC 5.1.1.3). Catalysed by glutamate racemase: amb3526, amb3579.
* D-Phenylalanine => Phenylpyruvate. D-Phenylalanine + H2O + Quinone <=> Phenylpyruvate + Ammonia + Hydroquinone (R01374, EC 1.4.5.1). Catalysed by D-amino-acid dehydrogenase: amb2799.
* LL-2,6-Diaminoheptanedioate <=> meso-2,6-Diaminoheptanedioate (R02735, EC 5.1.1.7). Catalysed by diaminopimelate epimerase: amb0215.
* meso-2,6-Diaminoheptanedioate => L-Lysine. meso-2,6-Diaminoheptanedioate <=> L-Lysine + CO2 (R00451, EC 4.1.1.20). Catalysed by diaminopimelate decarboxylase: amb4491.
